Pathway: ABC transporters - Xanthomonas sp. SS
KEGG pathway xas02010
Organism: Xanthomonas sp. SS (Prokaryotes > Bacteria > other Gammaproteobacteria > Xanthomonas)
The steps and any description are KEGG's general ones. This genome's genes are matched to them by orthology.
Class: Environmental Information Processing > Membrane transport

The ATP-binding cassette (ABC) transporters form one of the largest known protein families, and are widespread in bacteria, archaea, and eukaryotes. They couple ATP hydrolysis to active transport of a wide variety of substrates such as ions, sugars, lipids, sterols, peptides, proteins, and drugs. The structure of a prokaryotic ABC transporter usually consists of three components; typically two integral membrane proteins each having six transmembrane segments, two peripheral proteins that bind and hydrolyze ATP, and a periplasmic (or lipoprotein) substrate-binding protein. Many of the genes for the three components form operons as in fact observed in many bacterial and archaeal genomes. On the other hand, in a typical eukaryotic ABC transporter, the membrane spanning protein and the ATP-binding protein are fused, forming a multi-domain protein with the membrane-spanning domain (MSD) and the nucleotide-binding domain (NBD).

Interactions and regulation (reference wiring, genes placed by orthology)
* Key: -> activation, -| inhibition, => induced expression, =| repressed expression, --- binding, -+- dissociation, ..> indirect effect, -/- lost interaction, ... state change.
* Sulfate/Thiosulfate is linked to the complex of HEP74_03136 [cysA] + HEP74_03137 [cysW] + HEP74_03138 [cysU] (relation type not given)
* Orthophosphate is linked to the complex of pstB + HEP74_01556 [pstA] + pstC + HEP74_00179 [pstS]/HEP74_01558 [pstS]/HEP74_01559 [pstS] (relation type not given)
* Lipopolysaccharide is linked to the complex of HEP74_03548 [wzt] + HEP74_03549 [wzm] (relation type not given)
* Sodium cation is linked to the complex of HEP74_00351 [natA] + HEP74_00352 [natB] (relation type not given)
* Fe3+ is linked to HEP74_00802 [afuA] (relation type not given)
* Molybdate is linked to the complex of HEP74_00937 [modC] + HEP74_00938 [modB] + HEP74_00939 [modA] (relation type not given)
* Lipoprotein is linked to the complex of HEP74_02439 [lolD] + HEP74_02440 [lolC_E_F] (relation type not given)
* Putrescine is linked to the complex of HEP74_01610 [potI] + potG + HEP74_01603 [potF]/HEP74_01604 [potF] + HEP74_01609 [potH] (relation type not given)
* Heme is linked to HEP74_02094 [ccmC] (relation type not given)
* Maltose/Maltodextrin is linked to ugpC (relation type not given)
* Betaine/Choline/L-Proline is linked to the complex of HEP74_01050 [opuA] + HEP74_01049 [opuC] (relation type not given)
* Galactose oligosaccharide/Cyclomaltodextrin/Maltodextrin is linked to ugpC (relation type not given)
* Melibiose/Raffinose/Isomaltotriose is linked to ugpC (relation type not given)
* Mannitol/D-Sorbitol is linked to ugpC (relation type not given)
* D-Methionine is linked to the complex of HEP74_03622 [metN] + HEP74_03621 [metI] + HEP74_03620 [metQ] (relation type not given)
* Sucrose/Maltose/alpha,alpha-Trehalose is linked to ugpC (relation type not given)
* Cellobiose is linked to ugpC (relation type not given)
* alpha-1,5-L-Arabinobiose/alpha-1,5-L-Arabinotriose/alpha-1,5-L-Arabinotetraose is linked to ugpC (relation type not given)
* Chitobiose is linked to ugpC (relation type not given)
* Phospholipid is linked to the complex of HEP74_00132 [mlaF]/HEP74_03514 [mlaF] + yrbE/HEP74_03513 [mlaE] + HEP74_00129 [mlaC] + HEP74_00130 [mlaD]/HEP74_03515 [mlaD] + HEP74_00128 [mlaB] (relation type not given)
* D-Glucose/D-Mannose is linked to ugpC (relation type not given)
* D-Galactofuranose is linked to the complex of HEP74_02864 [ytfQ] + HEP74_02863 [ytfR] + HEP74_02861 [ytfT]/HEP74_02862 [ytfT] (relation type not given)

Genes
* HEP74_03139: sulfate ABC transporter substrate-binding protein [K23163]
* HEP74_03138: sulfate ABC transporter permease subunit CysT [K02046]
* HEP74_03137: sulfate ABC transporter permease subunit CysW [K02047]
* HEP74_03136: sulfate ABC transporter ATP-binding protein [K02045; EC 7.3.2.3]
* HEP74_00939: molybdate ABC transporter substrate-binding protein [K02020]
* HEP74_00938: molybdate ABC transporter permease subunit [K02018]
* HEP74_00937: molybdenum ABC transporter ATP-binding protein [K02017; EC 7.3.2.5]
* HEP74_00802: iron-binding protein [K02012]
* HEP74_01603: polyamine ABC transporter substrate-binding protein [K11073]
* HEP74_01604: polyamine ABC transporter substrate-binding protein [K11073]
* HEP74_01610: putrescine ABC transporter permease PotI [K11074]
* HEP74_01609: putrescine ABC transporter permease [K11075]
* potG (HEP74_01608): polyamine ABC transporter ATP-binding protein [K11076; EC 7.6.2.16]
* HEP74_01049: amino acid ABC transporter permease [K05845]
* HEP74_01050: ABC transporter ATP-binding protein [K05847; EC 7.6.2.9]
* ugpC (HEP74_02448): sn-glycerol-3-phosphate ABC transporter ATP-binding protein UgpC [K10112; EC 7.5.2.-]
* HEP74_00129: ABC transporter substrate-binding protein [K07323]
* HEP74_00130: outer membrane lipid asymmetry maintenance protein MlaD [K02067]
* HEP74_03515: MCE family protein [K02067]
* yrbE (HEP74_00131): toluene tolerance protein [K02066]
* HEP74_03513: ABC transporter permease [K02066]
* HEP74_00128: STAS domain-containing protein [K07122]
* HEP74_00132: ABC transporter ATP-binding protein [K02065]
* HEP74_03514: ABC transporter ATP-binding protein [K02065]
* HEP74_02864: LacI family transcriptional regulator [K23508]
* HEP74_02861: sugar ABC transporter permease YjfF [K23509]
* HEP74_02862: ABC transporter permease [K23509]
* HEP74_02863: sugar ABC transporter ATP-binding protein [K10820; EC 7.5.2.9]
* HEP74_00179: OmpA/MotB domain-containing protein [K02040]
* HEP74_01558: phosphate ABC transporter substrate-binding protein PstS [K02040]
* HEP74_01559: phosphate ABC transporter substrate-binding protein PstS [K02040]
* pstC (HEP74_01557): ABC transporter phosphate permease [K02037]
* HEP74_01556: phosphate ABC transporter, permease protein PstA [K02038]
* pstB (HEP74_01555): phosphate transporter ATP-binding protein [K02036; EC 7.3.2.1]
* HEP74_03620: methionine ABC transporter substrate-binding protein [K02073]
* HEP74_03621: ABC transporter permease [K02072]
* HEP74_03622: methionine ABC transporter ATP-binding protein [K02071]
* HEP74_03549: ABC transporter permease [K09690]
* HEP74_03548: ABC transporter ATP-binding protein [K09691; EC 7.5.2.14]
* HEP74_00352: ABC transporter permease [K09696]
* HEP74_00351: ABC transporter ATP-binding protein [K09697; EC 7.2.2.4]
* HEP74_02440: lipoprotein-releasing system transmembrane subunit LolC [K09808]
* HEP74_02439: lipoprotein-releasing system ATP-binding protein LolD [K09810; EC 7.6.2.-]
* HEP74_02095: heme exporter protein CcmD [K02196]
* HEP74_02475: heme exporter protein CcmD [K02196]
* HEP74_02094: heme ABC transporter permease [K02195]
* HEP74_02474: cytochrome
